Organism: Desulfocurvibacter africanus sub africanus Walvis Bay, genome GCF_000212675.2 (Thermodesulfobacteriota); 14 of 27 orthologous groups of one pathway present.

- FimT, Type IV pilus assembly protein FimT or FimU (COG4970): DESAF_RS06175 (WP_014259377.1, 181 aa)
- GspC, Type II secretion system/type IV pili GspC/PulC/PilP protein, contains PDZ domain (COG3031): DESAF_RS06140 (WP_014259371.1, 274 aa)
- GspD, Type II/type III secretion systems/type IV pilus secretin GspD/PulD/PilQ/YscC/InvG/EscC/HrcC,GspD/ SctC family (COG1450): DESAF_RS01030 (WP_237707652.1, 748 aa), DESAF_RS06145 (WP_237707699.1, 691 aa)
- GspE, Type II secretion system/type IV pilus assembly ATPase GspE/PulE/PilB (COG2804): DESAF_RS00985 (WP_014258424.1, 558 aa), DESAF_RS04460 (WP_014259060.1, 566 aa), DESAF_RS06150 (WP_014259373.1, 586 aa)
- GspF, Type II secretion system/type IV pilus membrane platform protein GspF/PulF/PilC (COG1459): DESAF_RS00990 (WP_014258425.1, 440 aa), DESAF_RS04455 (WP_014259059.1, 404 aa), DESAF_RS06155 (WP_014259374.1, 433 aa)
- GspL, Type II secretion system/type IV pilus alignment protein GspL/PulL/PilM (COG4972): DESAF_RS04485 (WP_014259065.1, 616 aa), DESAF_RS06195 (WP_014259381.1, 540 aa)
- GspM, Type II secretion system/type IV pilus alignment protein GspM/PulM/PilN (COG3166): DESAF_RS01020 (WP_014258431.1, 443 aa)
- GspO, Type II secretion system/type IV prepilin peptidase GspO/PulO/PilD (COG1989): DESAF_RS08300 (WP_014259766.1, 256 aa)
- GspO, Type II secretion system/type IV prepilin peptidase GspO/PulO/PilD (COG2165): DESAF_RS00995 (WP_014258426.1, 147 aa), DESAF_RS01000 (WP_014258427.1, 191 aa), DESAF_RS01005 (WP_014258428.1, 197 aa), DESAF_RS04435 (WP_014259055.1, 169 aa), DESAF_RS04440 (WP_014259056.1, 167 aa), DESAF_RS04445 (WP_014259057.1, 158 aa), DESAF_RS04450 (WP_014259058.1, 132 aa), DESAF_RS06170 (WP_005984583.1, 148 aa), DESAF_RS06180 (WP_014259378.1, 119 aa), DESAF_RS06185 (WP_014259379.1, 271 aa)
- ComE, Type II secretion system/DNA uptake membrane channel ComE/HofQ (COG4796): DESAF_RS04470 (WP_014259062.1, 524 aa)
- PulJ, Type II secretion system protein PulJ/XcpW (COG4795): DESAF_RS01010 (WP_014258429.1, 269 aa)
- PilO, Type II secretion system/type IV pilus alignment protein PilO (COG3167): DESAF_RS04480 (WP_014259064.1, 187 aa)
- PilF, Type IV pilus assembly pilotin PilF, contains TPR repeats (COG3063): DESAF_RS06840 (WP_014259497.1, 207 aa), DESAF_RS07370 (WP_014259600.1, 272 aa), DESAF_RS09875 (WP_014260053.1, 814 aa), DESAF_RS10515 (WP_014260168.1, 565 aa), DESAF_RS10620 (WP_014260187.1, 291 aa), DESAF_RS19095 (WP_014261679.1, 578 aa)
- PilT, Type IV pilus retraction ATPase PilT/PilU (COG2805): DESAF_RS04425 (WP_014259053.1, 361 aa)
Not found in this genome: EpsS (COG6003), GspN (COG6001), GspS (COG6002), FimV (COG3170), PilA (COG4969), PilE (COG4968), PilJ (COG6004), PilV (COG4967), PilW (COG4966), PilX (COG4726), PilY1 (COG3419), PilX2 (COG6006), PilY2 (COG6005)

Pathway or system: Type II secretion/Type IV pili.
